# Nucleotide excision repair - Paracoccus sp. Arc7-R13
KEGG pathway parr03420
Organism: Paracoccus sp. Arc7-R13 (Prokaryotes > Bacteria > Alphaproteobacteria > Paracoccus)
Derived from the reference map by orthology, which does not show that the pathway is active here.
Class: Genetic Information Processing > Replication and repair

Nucleotide excision repair (NER) is a mechanism to recognize and repair bulky DNA damage caused by compounds, environmental carcinogens, and exposure to UV-light. In humans hereditary defects in the NER pathway are linked to at least three diseases: xeroderma pigmentosum (XP), Cockayne syndrome (CS), and trichothiodystrophy (TTD). The repair of damaged DNA involves at least 30 polypeptides within two different sub-pathways of NER known as transcription-coupled repair (TCR-NER) and global genome repair (GGR-NER). TCR refers to the expedited repair of lesions located in the actively transcribed strand of genes by RNA polymerase II (RNAP II). In GGR-NER the first step of damage recognition involves XPC-hHR23B complex together with XPE complex (in prokaryotes, uvrAB complex). The following steps of GGR-NER and TCR-NER are similar.

## Genes
  mfd (EOJ32_14265): transcription-repair coupling factor [K03723; EC 5.6.2.4]
  uvrA (EOJ32_13280): excinuclease ABC subunit UvrA [K03701]
  uvrB (EOJ32_07555): excinuclease ABC subunit UvrB [K03702]
  uvrC (EOJ32_04630): excinuclease ABC subunit UvrC [K03703]
  EOJ32_15225: DNA helicase II [K03657; EC 5.6.2.4]
  polA (EOJ32_05030): DNA polymerase I [K02335; EC 2.7.7.7]
  ligA (EOJ32_06885): NAD-dependent DNA ligase LigA [K01972; EC 6.5.1.2]
